Organism: Ruficoccus amylovorans. Proteins placed by automatic annotation (unreviewed entries).

Sub-pathway: L-cysteine from L-serine
Step 1 of 2: serine O-acetyltransferase (EC 2.3.1.30). Genes: cysE (H5P28_12615, A0A842HFA2)
  L-serine + acetyl-CoA = O-acetyl-L-serine + CoA [RHEA:24560]

Pathway: L-cysteine biosynthesis (amino-acid biosynthesis) in Ruficoccus amylovorans.
